L-methionine biosynthesis via salvage pathway in Methylorubrum rhodinum

Class: Amino-acid biosynthesis. Proteins placed by automatic annotation (unreviewed entries).

Sub-pathway: S-methyl-5-thio-alpha-D-ribose 1-phosphate from S-methyl-5'-thioadenosine (phosphorylase route)
Step 1 of 1: S-methyl-5'-thioadenosine phosphorylase (EC 2.4.2.28). Genes: mtnP (HNR00_003036, A0A840ZMM1)
  S-methyl-5'-thioadenosine + phosphate = 5-(methylsulfanyl)-alpha-D-ribose 1-phosphate + adenine [RHEA:11852]

Sub-pathway: L-methionine from S-methyl-5-thio-alpha-D-ribose 1-phosphate
Step 1 of 6: S-methyl-5-thioribose-1-phosphate isomerase (EC 5.3.1.23). Genes: mtnA (HNR00_004954, A0A840ZTQ1)
  5-(methylsulfanyl)-alpha-D-ribose 1-phosphate = 5-(methylsulfanyl)-D-ribulose 1-phosphate [RHEA:19989]
  5-deoxy-alpha-D-ribose 1-phosphate = 5-deoxy-D-ribulose 1-phosphate [RHEA:61296]
